Organism: Streptococcus thermophilus CBC-S77
Source: Streptococcus_thermophilus_CBC_S77_PGDB PathoLogic 1.0 (computationally predicted pathway/genome database)

Reaction steps:
1. oxaloacetate + L-glutamate <=> L-aspartate + 2-oxoglutarate (EC 2.6.1.1)
   enzyme: Aspartate aminotransferase, encoded by NDNNOAAD_00126
2. L-aspartate + ATP => L-aspartyl-4-phosphate + ADP (EC 2.7.2.4)
   enzyme: Aspartokinase 3, encoded by yclM (NDNNOAAD_01157)
3. L-aspartyl-4-phosphate + NADPH + H+ <=> L-aspartate 4-semialdehyde + phosphate + NADP+ (EC 1.2.1.11)
   enzyme: Aspartate-semialdehyde dehydrogenase, encoded by asd (NDNNOAAD_01165)
4. L-aspartate 4-semialdehyde + NAD(P)H + H+ => L-homoserine + NAD(P)+ (EC 1.1.1.3)
   enzyme: Homoserine dehydrogenase, encoded by hom (NDNNOAAD_00015)
5. L-homoserine + ATP => H+ + O-phospho-L-homoserine + ADP (EC 2.7.1.39)
   enzyme: Homoserine kinase, encoded by thrB (NDNNOAAD_00014)
6. O-phospho-L-homoserine + H2O => phosphate + L-threonine (EC 4.2.3.1)
   enzyme: Threonine synthase, encoded by thrC (NDNNOAAD_00660)

Genes (6): NDNNOAAD_00126, yclM, asd, hom, thrB, thrC

This is the pathway superpathway of L-threonine biosynthesis

Identifier: THRESYN-PWY
Pathway class: L-threonine Biosynthesis
Sub-pathways: L-aspartate biosynthesis; L-threonine biosynthesis; L-homoserine biosynthesis
Evidence: computational
